One subsystem of AGORA2 Vibrio parahaemolyticus PCV08 7, a genome-scale metabolic model of Vibrio parahaemolyticus PCV08 7, version 2.01: 8 reactions and 10 genes.

1. CMP-N-acetylneuraminate:alpha-N-acetylneuraminyl-2,3-beta-D-galactoside alpha-2,8-N-acetylneuraminyltransferase
   CMP-N-acetyl-beta-neuraminate(2-) + alpha-N-acetylneuraminosyl-(2->3)-beta-D-galactosyl-(1->4)-beta-D-glucosylceramide(1-) <-> CMP + GD3 + proton  (cytosol)
   Genes: VPPCV08_RS0123440

2. CMP-N-acetylneuraminate:alpha-N-acetylneuraminyl-2,3-beta-D-galactoside alpha-2,8-N-acetylneuraminyltransferase
   alpha-N-Acetylneuraminyl-2,3-beta-D-galactosyl-R + CMP-N-acetyl-beta-neuraminate(2-) <-> alpha-N-Acetylneuraminyl-2,8-alpha-N-acetylneuraminyl-2,3-beta-D- galactosyl-R + CMP + proton  (cytosol)
   Genes: VPPCV08_RS0123440

3. Acylneuraminyl hydrolase
   N-acetylneuraminate + GT1b <-> GQ1 + Water  (cytosol)
   Genes: WP_024103838.1 or VPPCV08_RS0110175

4. Acylneuraminyl hydrolase
   N-acetylneuraminate + D-galactosyl-N-acylsphingosine + proton <-> N-Acetylneuraminyl-Galactosylceramide + Water  (cytosol)
   Genes: WP_024103838.1 or VPPCV08_RS0110175

5. beta-D-mannoside mannohydrolase
   beta-D-Mannoside + Water <-> D-Mannose + ROH  (cytosol)
   Genes: WP_023583963.1 or VPPCV08_RS0102300

6. D-Glucoside glucohydrolase, EC 3.2.1.20, 3.2.1.22
   D-Glucoside + Water <-> D-glucose + ROH  (cytosol)
   Genes: VPPCV08_RS0102300 or WP_023583963.1

7. D-Galactosyl-N-acetyl-D-galactosaminyl-(N-acetylneuraminyl)-D- galactosyl-D-glucosylceramide galactohydrolase
   ganglioside GM1 + Water <-> N-Acetyl-D-galactosaminyl-1,4-beta-N-acetylneuraminyl-2,3-alpha-D- galactosyl-1,4-beta-D-glucosylceramide + D-Galactose  (cytosol)
   Genes: WP_023584795.1 or WP_020835350.1 or VPPCV08_RS0110415

8. UDP-alpha-D-galactose:D-galactosyl-(1->4)-beta-D-glucosyl-R 3-beta-galactosyltransferase
   D-Galactosyl-1,4-beta-D-glucosyl-R + UDP-D-galactose(2-) <-> D-Galactosyl-1,3-beta-D-galactosyl-1,4-beta-D-glucosyl-R + proton + UDP  (cytosol)
   Genes: WP_005456712.1 or VPPCV08_RS0104105

Subsystem: N-glycan degradation